FAD biosynthesis in Streptomyces pactum

Class: Cofactor biosynthesis. Proteins placed by automatic annotation (unreviewed entries).

Sub-pathway: FAD from FMN
Step 1 of 1: FAD synthase (EC 2.7.7.2); riboflavin kinase (EC 2.7.1.26). Genes: B1H29_10150 (A0A1S6J679)
  FMN + ATP + H(+) = FAD + diphosphate [RHEA:17237]
  riboflavin + ATP = FMN + ADP + H(+) [RHEA:14357]
